# External stimuli response > light > red/far red light > substrate adaptor module of CUL4-DDB1 ubiquitin ligase complex

Organism: Vaccinium macrocarpon
Source: MapMan bin assignment (PLAZA 5.0)

External stimuli response > light > red/far red light > substrate adaptor module of CUL4-DDB1 ubiquitin ligase complex > component COP1 (2):
- vmacro09368
- vmacro03657

Identifier: 26.1.1.3
Parent bin: External stimuli response > light > red/far red light
Child terms with annotated genes: External stimuli response > light > red/far red light > substrate adaptor module of CUL4-DDB1 ubiquitin ligase complex > component COP1 (2)
